Organism: Anaerotignum neopropionicum. Proteins placed by automatic annotation (unreviewed entries).

Sub-pathway: malonyl-CoA from acetyl-CoA
Step 1 of 1: acetyl-CoA carboxytransferase (EC 2.1.3.15). Genes: accD (CLNEO_27450, A0A136WBI9)
  N(6)-carboxybiotinyl-L-lysyl-[protein] + acetyl-CoA = N(6)-biotinyl-L-lysyl-[protein] + malonyl-CoA [RHEA:54728]

Pathway: malonyl-CoA biosynthesis (lipid metabolism) in Anaerotignum neopropionicum.
